A KEGG organism pathway
Organism: Brucella anthropi OAB (Prokaryotes > Bacteria > Alphaproteobacteria > Brucella)
Genes are placed on KEGG's reference pathway by orthology. The organism may not use every step.

## Reactions
- L-Tyrosine <=> 3-(4-Hydroxyphenyl)pyruvate. L-Tyrosine + 2-Oxoglutarate <=> 3-(4-Hydroxyphenyl)pyruvate + L-Glutamate (R00734, EC 2.6.1.1, 2.6.1.9). Catalysed by aspartate aminotransferase: DR92_1156, DR92_4230; histidinol-phosphate aminotransferase: hisC (DR92_535), hisC (DR92_2912), DR92_2127.
- Prephenate => 3-(4-Hydroxyphenyl)pyruvate. Prephenate + NAD+ <=> 3-(4-Hydroxyphenyl)pyruvate + CO2 + NADH + H+ (R01728, EC 1.3.1.12). Catalysed by cyclohexadieny/prephenate dehydrogenase: DR92_534; prephenate dehydrogenase: DR92_4314.

## Compounds on the reference map, across all species
L-Tyrosine; L-Proline; Prephenate; 3-(4-Hydroxyphenyl)pyruvate; Coumermycin A1; Novobiocin; Clorobiocin; 3-Dimethylallyl-4-hydroxyphenylpyruvate; 3-Dimethylallyl-4-hydroxymandelic acid; 3-Dimethylallyl-4-hydroxybenzoate; 3-Dimethylallyl-4-hydroxybenzaldehyde; 3-Dimethylallyl-beta-hydroxy-L-tyrosyl-[pcp]; L-Tyrosyl-[pcp]; beta-Hydroxy-L-tyrosyl-[pcp]; beta-Keto-L-tyrosyl-[pcp]; 2-Hydroxy-beta-keto-L-tyrosyl-[pcp]; 3-Amino-4,7-dihydroxycoumarin; 3-Amino-4,7-dihydroxy-8-chlorocoumarin; L-Prolyl-[pcp]; Chlorobiocic acid; Novclobiocin 105; Novclobiocin 104; Novobiocic acid; Demethyldecarbamoylnovobiocin; Decarbamoylnovobiocin; 3-Methylpyrrole-2,4-dicarboxylic acid; Coumermic acid; Coumermycin D; dTDP-5-dimethyl-L-lyxose; Pyrrole-2-carbonyl-[pcp]; 8-Demethylnovobiocic acid; 5-[[(4,7-Dihydroxy-2-oxo-2H-1-benzopyran-3-yl)amino]carbonyl]-4-methyl-1H-pyrrole-3-carboxylate

This pathway is Novobiocin biosynthesis - Brucella anthropi OAB.
KEGG pathway oah00401
Class: Metabolism > Biosynthesis of other secondary metabolites

## Related pathways
- Arginine and proline metabolism; Phenylalanine, tyrosine and tryptophan biosynthesis; Polyketide sugar unit biosynthesis
